# alpha-Linolenic acid metabolism - Leeuwenhoekiella palythoae
KEGG pathway lpal00592
Organism: Leeuwenhoekiella palythoae (Prokaryotes > Bacteria > Bacteroidota > Leeuwenhoekiella)
Projected from a reference pathway through KEGG orthologs, so not all of it need apply to this organism.
Only part of this genome's gene assignments is listed here.
Class: Metabolism > Lipid metabolism

Reactions:
3-Oxo-OPC8-CoA => OPC6-CoA. OPC6-CoA + Acetyl-CoA <=> CoA + 3-Oxo-OPC8-CoA (R07891, EC 2.3.1.16). Catalysed by acetyl-CoA acyltransferase: LDL79_00185.
3-Oxo-OPC6-CoA => OPC4-CoA. OPC4-CoA + Acetyl-CoA <=> CoA + 3-Oxo-OPC6-CoA (R07895, EC 2.3.1.16). Catalysed by acetyl-CoA acyltransferase: LDL79_00185.
3-Oxo-OPC4-CoA => (+)-7-Isojasmonic acid CoA. (+)-7-Isojasmonic acid CoA + Acetyl-CoA <=> CoA + 3-Oxo-OPC4-CoA (R07899, EC 2.3.1.16). Catalysed by acetyl-CoA acyltransferase: LDL79_00185.
